External stimuli response > light
Brassica napus, MapMan bin assignment (PLAZA 5.0)

Identifier: 26.1
Parent bin: External stimuli response
Child terms with annotated genes: External stimuli response > light > red/far red light (60); External stimuli response > light > UV-A/blue light (116); External stimuli response > light > UV-B light (20)

External stimuli response > light > red/far red light (60):
C05p41240 A01p09100 A09p65420 A04p28870 A03p23890 A09p28110 C09p74320 C01p11920 C06p17390 A01p32990 C08p49430 C05p28890 A09p01900 A05p34130 A05p32680 C06p16610 A06p06220 C05p07530 A01p10100 A03p25580 C01p10660 C04p16610 A09p56230 C08p49390 A09p36430
A09p65460 C04p70020 C08p34240 C05p51880 C08p39180 A05p08290 A10p33410 C04p66130 A05p01450 A05p16930 C01p10710 A05p26650 C05p07590 C03p28510 C01p49140 C09p01980 A06p06260 C09p35610 C01p42080 A05p16470 A09p51480 A05p12680 C04p33620 C07p01000 A10p16220
A07p00550 BNapus_Darmor_BZH_scaffold_64p00130 C06p14450 C04p01640 A01p38650 C09p51160 C05p49390 C03p30510 C03p48570 C04p10260

External stimuli response > light > UV-A/blue light (116):
- C09p13910
- A06p35620
- C02p01830
- C08p49140
- A01p31360
- A08p11130
- C02p13580
- C07p33320
- A06p26890
- C06p24830
- A08p26970
- A06p10250
- A10p16050
- C08p01100
- C04p03430
- C08p16570
- C07p61760
- C03p85700
- A06p43540
- C09p72660
- C02p31430
- C04p40200
- C02p51000
- C05p17210
- C07p03580
- C05p02590
- C03p14540
- C05p12030
- C08p13410
- A09p41970
- C08p18940
- A06p26920
- C03p20190
- C09p07080
- C04p20000
- C09p29420
- A02p07940
- A08p36960
- C02p56660
- A07p01740
- A05p40860
- C07p33580
- A01p03950
- C06p17150
- A02p18900
- A10p02840
- A05p02820
- A07p39690
- C07p04550
- A07p08700
- A08p34180
- C03p67140
- A09p06390
- C06p24510
- A09p07780
- A07p01730
- A06p43390
- A06p33300
- C06p47980
- A06p14450
- A08p30180
- C03p59080
- C06p40910
- C05p16660
- C02p25630
- A02p33190
- A06p39090
- A04p06720
- C03p80130
- C09p08680
- A09p11810
- C04p34560
- C05p08250
- A09p50690
- A03p12390
- A02p15520
- A02p37560
- C07p03660
- C05p17200
- C05p08560
- A07p02420
- C03p19400
- C07p42930
- A08p16750
- C09p07120
- A04p02900
- C05p59960
- C09p22470
- C09p37790
- C07p39250
- A07p01720
- C05p21880
- C09p50040
- A06p06760
- A10p31950
- A05p16620
- C01p04260
- A07p35340
- C07p61740
- C08p33390
- A09p29920
- A08p22180
- A09p24050
- C03p72930
- A06p07070
- A03p17090
- A09p65200
- A05p14950
- C01p39950
- C08p28020
- A03p64340
- C07p13530
- A07p23690
- A03p16500
- C09p30930
- C07p03590

External stimuli response > light > UV-B light (20):
- A05p32230
- C09p07540
- C02p62970
- C03p62590
- C01p46650
- C02p04940
- A06p30470
- A09p06820
- C03p18440
- C05p48770
- C09p09540
- A09p08430
- A03p15770
- A10p26460
- C03p48970
- A02p00920
- A02p43030
- A03p40270
- C09p65600
- A01p36740
